Organism: Edaphobacter flagellatus HZ411, genome GCF_025264665.1 (Acidobacteriota); 23 of 26 orthologous groups of one pathway present.

- AlaS, Alanyl-tRNA synthetase (COG0013; EC 6.1.1.7): KFE13_RS08255 (WP_260706689.1, 893 aa)
- AsnS, Aspartyl/asparaginyl-tRNA synthetase (COG0017; EC 6.1.1.22): KFE13_RS08760 (WP_260706784.1, 464 aa)
- ArgS, Arginyl-tRNA synthetase (COG0018; EC 6.1.1.19): KFE13_RS17860 (WP_260704948.1, 667 aa)
- AspS, Aspartyl-tRNA synthetase (COG0173; EC 6.1.1.12): KFE13_RS09240 (WP_260706876.1, 608 aa)
- CysS, Cysteinyl-tRNA synthetase (COG0215; EC 6.1.1.16): KFE13_RS06260 (WP_260706918.1, 497 aa)
- GatA, Asp-tRNAAsn/Glu-tRNAGln amidotransferase A subunit or related amidase (COG0154; EC 6.3.5.7): KFE13_RS05635 (WP_260706188.1, 461 aa), KFE13_RS06625 (WP_260706377.1, 619 aa), KFE13_RS07225 (WP_260706491.1, 548 aa), KFE13_RS12085 (WP_260706949.1, 480 aa)
- GatB, Asp-tRNAAsn/Glu-tRNAGln amidotransferase B subunit (COG0064): KFE13_RS08950 (WP_260706822.1, 498 aa)
- GatC, Asp-tRNAAsn/Glu-tRNAGln amidotransferase C subunit (COG0721): KFE13_RS12080 (WP_260703371.1, 105 aa)
- GlyS, Glycyl-tRNA synthetase beta subunit (COG0751; EC 6.1.1.14): KFE13_RS04760 (WP_260706908.1, 702 aa)
- GlyQ, Glycyl-tRNA synthetase alpha subunit (COG0752; EC 6.1.1.14): KFE13_RS04765 (WP_260706029.1, 325 aa)
- HisS, Histidyl-tRNA synthetase (COG0124; EC 6.1.1.21): KFE13_RS09235 (WP_260706875.1, 432 aa)
- IleS, Isoleucyl-tRNA synthetase (COG0060; EC 6.1.1.5): KFE13_RS02920 (WP_260705645.1, 964 aa)
- LeuS, Leucyl-tRNA synthetase (COG0495; EC 6.1.1.4): KFE13_RS16975 (WP_260704780.1, 854 aa)
- LysU, Lysyl-tRNA synthetase (class II) (COG1190; EC 6.1.1.6): KFE13_RS00535 (WP_260705181.1, 621 aa)
- MetG, Methionyl-tRNA synthetase (COG0143; EC 6.1.1.10): KFE13_RS04575 (WP_260705995.1, 860 aa)
- PheS, Phenylalanyl-tRNA synthetase alpha subunit (COG0016; EC 6.1.1.20): KFE13_RS13960 (WP_260703717.1, 374 aa)
- PheT, Phenylalanyl-tRNA synthetase beta subunit (COG0072; EC 6.1.1.20): KFE13_RS13975 (WP_260703720.1, 710 aa)
- ProS, Prolyl-tRNA synthetase (COG0442; EC 6.1.1.15): KFE13_RS18005 (WP_260704975.1, 592 aa)
- SerS, Seryl-tRNA synthetase (COG0172; EC 6.1.1.11): KFE13_RS02320 (WP_260705518.1, 441 aa)
- TrpS, Tryptophanyl-tRNA synthetase (COG0180; EC 6.1.1.2): KFE13_RS06170 (WP_260706290.1, 389 aa)
- TyrS, Tyrosyl-tRNA synthetase (COG0162; EC 6.1.1.1): KFE13_RS12555 (WP_260703460.1, 420 aa)
- ThrS, Threonyl-tRNA synthetase (COG0441; EC 6.1.1.3): KFE13_RS10355 (WP_260703039.1, 682 aa)
- ValS, Valyl-tRNA synthetase (COG0525; EC 6.1.1.9): KFE13_RS06430 (WP_260706339.1, 926 aa)
Not found in this genome: GRS1 (COG0423), LysS (COG1384), SepRS (COG2024)

Pathway or system: Aminoacyl-tRNA synthetases.
